A KEGG organism pathway
Organism: Microcella alkaliphila (Prokaryotes > Bacteria > Actinomycetota > Microcella)
Derived from the reference map by orthology, which does not show that the pathway is active here.

[Reaction sequence 1]
Step 1: Pyruvate + Thiamin diphosphate => 2-(alpha-Hydroxyethyl)thiamine diphosphate. Pyruvate + Thiamin diphosphate <=> 2-(alpha-Hydroxyethyl)thiamine diphosphate + CO2 (R00014, EC 1.2.4.1). Catalysed by pyruvate dehydrogenase E1 component: MalAC0309_1655.
Step 2: 2-(alpha-Hydroxyethyl)thiamine diphosphate + Enzyme N6-(lipoyl)lysine <=> [Dihydrolipoyllysine-residue acetyltransferase] S-acetyldihydrolipoyllysine + Thiamin diphosphate (R03270, EC 1.2.4.1). Catalysed by pyruvate dehydrogenase E1 component: MalAC0309_1655.
Step 3: [Dihydrolipoyllysine-residue acetyltransferase] S-acetyldihydrolipoyllysine => Acetyl-CoA + Enzyme N6-(dihydrolipoyl)lysine. Acetyl-CoA + Enzyme N6-(dihydrolipoyl)lysine <=> CoA + [Dihydrolipoyllysine-residue acetyltransferase] S-acetyldihydrolipoyllysine (R02569, EC 2.3.1.12). Catalysed by pyruvate dehydrogenase E2 component (dihydrolipoyllysine-residue acetyltransferase): sucB (MalAC0309_1322), MalAC0309_2384.
  Alternative to steps 1-3: Pyruvate => Acetyl-CoA. Pyruvate + CoA + NAD+ <=> Acetyl-CoA + CO2 + NADH + H+ (R00209, EC 1.2.1.104). Catalysed by pyruvate dehydrogenase E1 component: MalAC0309_1655; dihydrolipoyl dehydrogenase: MalAC0309_1323; pyruvate dehydrogenase E2 component (dihydrolipoyllysine-residue acetyltransferase): sucB, MalAC0309_2384.
Step 4: Enzyme N6-(dihydrolipoyl)lysine <=> Enzyme N6-(lipoyl)lysine. Enzyme N6-(dihydrolipoyl)lysine + NAD+ <=> Enzyme N6-(lipoyl)lysine + NADH + H+ (R07618, EC 1.8.1.4). Catalysed by dihydrolipoyl dehydrogenase: MalAC0309_1323.

[Reaction sequence 2]
Step 1: Octanoyl-[acp] => [Lipoyl-carrier protein E2]-N6-octanoyl-L-lysine. Octanoyl-[acp] + Lipoyl-carrier protein E2 <=> [Lipoyl-carrier protein E2]-N6-octanoyl-L-lysine + Acyl-carrier protein (R12427, EC 2.3.1.181). Catalysed by lipoyl(octanoyl) transferase: lipB (MalAC0309_1573).
Step 2: [Lipoyl-carrier protein E2]-N6-octanoyl-L-lysine => Enzyme N6-(dihydrolipoyl)lysine. [Lipoyl-carrier protein E2]-N6-octanoyl-L-lysine + [Fe-S] cluster scaffold protein carrying a [4Fe-4S]2+ cluster + 2 S-Adenosyl-L-methionine + 2 Reduced [2Fe-2S] ferredoxin + 8 H+ <=> Enzyme N6-(dihydrolipoyl)lysine + [Fe-S] cluster scaffold protein + 2 Hydrogen sulfide + 4 Fe2+ + 2 L-Methionine + 2 5'-Deoxyadenosine + 2 Oxidized [2Fe-2S] ferredoxin (R12423, EC 2.8.1.8). Catalysed by lipoyl synthase: MalAC0309_1574.
Step 3: From the substrate of step 1: Octanoyl-[acp] => [Glycine cleavage system H]-N6-octanoyl-L-lysine. Octanoyl-[acp] + Glycine cleavage system H <=> [Glycine cleavage system H]-N6-octanoyl-L-lysine + Acyl-carrier protein (R12428, EC 2.3.1.181). Catalysed by lipoyl(octanoyl) transferase: lipB.
Step 4: [Glycine cleavage system H]-N6-octanoyl-L-lysine => Dihydrolipoylprotein. [Glycine cleavage system H]-N6-octanoyl-L-lysine + [Fe-S] cluster scaffold protein carrying a [4Fe-4S]2+ cluster + 2 S-Adenosyl-L-methionine + 2 Reduced [2Fe-2S] ferredoxin + 8 H+ <=> Dihydrolipoylprotein + [Fe-S] cluster scaffold protein + 2 Hydrogen sulfide + 4 Fe2+ + 2 L-Methionine + 2 5'-Deoxyadenosine + 2 Oxidized [2Fe-2S] ferredoxin (R12424, EC 2.8.1.8). Catalysed by lipoyl synthase: MalAC0309_1574.

[Reaction sequence 3]
Step 1: Glycine + Lipoylprotein <=> [Protein]-S8-aminomethyldihydrolipoyllysine + CO2 (R03425, EC 1.4.4.2). Catalysed by glycine cleavage system P protein (glycine dehydrogenase): gcvP (MalAC0309_0911).
Step 2: [Protein]-S8-aminomethyldihydrolipoyllysine + Tetrahydrofolate <=> Dihydrolipoylprotein + 5,10-Methylenetetrahydrofolate + Ammonia (R04125, EC 2.1.2.10). Catalysed by glycine cleavage system T protein (aminomethyltransferase): gcvT (MalAC0309_0909).
Step 3: Dihydrolipoylprotein <=> Lipoylprotein. Dihydrolipoylprotein + NAD+ <=> Lipoylprotein + NADH + H+ (R03815, EC 1.8.1.4). Catalysed by dihydrolipoyl dehydrogenase: MalAC0309_1323.
Step 4: From the substrate of step 2: Glycine + Tetrahydrofolate => Ammonia + 5,10-Methylenetetrahydrofolate. Glycine + Tetrahydrofolate + NAD+ <=> 5,10-Methylenetetrahydrofolate + Ammonia + CO2 + NADH + H+ (R01221, EC 1.4.1.27). Catalysed by glycine cleavage system P protein (glycine dehydrogenase): gcvP; dihydrolipoyl dehydrogenase: MalAC0309_1323; glycine cleavage system T protein (aminomethyltransferase): gcvT; glycine cleavage system H protein: gcvH (MalAC0309_0910).

[Further reactions]
  Links Enzyme N6-(dihydrolipoyl)lysine + 2-Methylpropanoyl-CoA and [Dihydrolipoyllysine-residue (2-methylpropanoyl)transferase] S-(2-methylpropanoyl)dihydrolipoyllysine. 2-Methylpropanoyl-CoA + Enzyme N6-(dihydrolipoyl)lysine <=> CoA + [Dihydrolipoyllysine-residue (2-methylpropanoyl)transferase] S-(2-methylpropanoyl)dihydrolipoyllysine (R02662, EC 2.3.1.168). Catalysed by 2-oxoisovalerate dehydrogenase E2 component (dihydrolipoyl transacylase): sucB (MalAC0309_0157), MalAC0309_1901.
  Links Enzyme N6-(dihydrolipoyl)lysine + (S)-2-Methylbutanoyl-CoA and [Dihydrolipoyllysine-residue (2-methylpropanoyl)transferase] S-(2-methylbutanoyl)dihydrolipoyllysine. (S)-2-Methylbutanoyl-CoA + Enzyme N6-(dihydrolipoyl)lysine <=> CoA + [Dihydrolipoyllysine-residue (2-methylpropanoyl)transferase] S-(2-methylbutanoyl)dihydrolipoyllysine (R03174, EC 2.3.1.168). Catalysed by 2-oxoisovalerate dehydrogenase E2 component (dihydrolipoyl transacylase): sucB, MalAC0309_1901.
  Links Enzyme N6-(dihydrolipoyl)lysine + 3-Methylbutanoyl-CoA and [Dihydrolipoyllysine-residue (2-methylpropanoyl)transferase] S-(3-methylbutanoyl)dihydrolipoyllysine. 3-Methylbutanoyl-CoA + Enzyme N6-(dihydrolipoyl)lysine <=> CoA + [Dihydrolipoyllysine-residue (2-methylpropanoyl)transferase] S-(3-methylbutanoyl)dihydrolipoyllysine (R04097, EC 2.3.1.168). Catalysed by 2-oxoisovalerate dehydrogenase E2 component (dihydrolipoyl transacylase): sucB, MalAC0309_1901.
  2-Oxoglutarate + Thiamin diphosphate => 3-Carboxy-1-hydroxypropyl-ThPP. 2-Oxoglutarate + Thiamin diphosphate <=> 3-Carboxy-1-hydroxypropyl-ThPP + CO2 (R00621, EC 1.2.4.2). Catalysed by multifunctional 2-oxoglutarate metabolism enzyme: kgd (MalAC0309_2119).
  3-Carboxy-1-hydroxypropyl-ThPP + Enzyme N6-(lipoyl)lysine <=> [Dihydrolipoyllysine-residue succinyltransferase] S-succinyldihydrolipoyllysine + Thiamin diphosphate (R03316, EC 1.2.4.2). Catalysed by multifunctional 2-oxoglutarate metabolism enzyme: kgd.
  Links Thiamin diphosphate + 3-Methyl-2-oxobutanoic acid and 2-Methyl-1-hydroxypropyl-ThPP. 3-Methyl-2-oxobutanoic acid + Thiamin diphosphate <=> 2-Methyl-1-hydroxypropyl-ThPP + CO2 (R07599, EC 1.2.4.4). Catalysed by 2-oxoisovalerate dehydrogenase E1 component subunit alpha: pdhA (MalAC0309_0159), pdhA3 (MalAC0309_1903); 2-oxoisovalerate dehydrogenase E1 component subunit beta: MalAC0309_0158, MalAC0309_1902; 2-oxoisovalerate dehydrogenase E1 component: MalAC0309_2385.
  Links 2-Methyl-1-hydroxypropyl-ThPP + Enzyme N6-(lipoyl)lysine and Thiamin diphosphate + [Dihydrolipoyllysine-residue (2-methylpropanoyl)transferase] S-(2-methylpropanoyl)dihydrolipoyllysine. 2-Methyl-1-hydroxypropyl-ThPP + Enzyme N6-(lipoyl)lysine <=> [Dihydrolipoyllysine-residue (2-methylpropanoyl)transferase] S-(2-methylpropanoyl)dihydrolipoyllysine + Thiamin diphosphate (R07600, EC 1.2.4.4). Catalysed by 2-oxoisovalerate dehydrogenase E1 component subunit alpha: pdhA, pdhA3; 2-oxoisovalerate dehydrogenase E1 component subunit beta: MalAC0309_0158, MalAC0309_1902; 2-oxoisovalerate dehydrogenase E1 component: MalAC0309_2385.
  Links Thiamin diphosphate + 4-Methyl-2-oxopentanoate and 3-Methyl-1-hydroxybutyl-ThPP. 4-Methyl-2-oxopentanoate + Thiamin diphosphate <=> 3-Methyl-1-hydroxybutyl-ThPP + CO2 (R07601, EC 1.2.4.4). Catalysed by 2-oxoisovalerate dehydrogenase E1 component subunit alpha: pdhA, pdhA3; 2-oxoisovalerate dehydrogenase E1 component subunit beta: MalAC0309_0158, MalAC0309_1902; 2-oxoisovalerate dehydrogenase E1 component: MalAC0309_2385.
  Links 3-Methyl-1-hydroxybutyl-ThPP + Enzyme N6-(lipoyl)lysine and Thiamin diphosphate + [Dihydrolipoyllysine-residue (2-methylpropanoyl)transferase] S-(3-methylbutanoyl)dihydrolipoyllysine. 3-Methyl-1-hydroxybutyl-ThPP + Enzyme N6-(lipoyl)lysine <=> [Dihydrolipoyllysine-residue (2-methylpropanoyl)transferase] S-(3-methylbutanoyl)dihydrolipoyllysine + Thiamin diphosphate (R07602, EC 1.2.4.4). Catalysed by 2-oxoisovalerate dehydrogenase E1 component subunit alpha: pdhA, pdhA3; 2-oxoisovalerate dehydrogenase E1 component subunit beta: MalAC0309_0158, MalAC0309_1902; 2-oxoisovalerate dehydrogenase E1 component: MalAC0309_2385.
  Links Thiamin diphosphate + (S)-3-Methyl-2-oxopentanoic acid and 2-Methyl-1-hydroxybutyl-ThPP. (S)-3-Methyl-2-oxopentanoic acid + Thiamin diphosphate <=> 2-Methyl-1-hydroxybutyl-ThPP + CO2 (R07603, EC 1.2.4.4). Catalysed by 2-oxoisovalerate dehydrogenase E1 component subunit alpha: pdhA, pdhA3; 2-oxoisovalerate dehydrogenase E1 component subunit beta: MalAC0309_0158, MalAC0309_1902; 2-oxoisovalerate dehydrogenase E1 component: MalAC0309_2385.
  Links 2-Methyl-1-hydroxybutyl-ThPP + Enzyme N6-(lipoyl)lysine and Thiamin diphosphate + [Dihydrolipoyllysine-residue (2-methylpropanoyl)transferase] S-(2-methylbutanoyl)dihydrolipoyllysine. 2-Methyl-1-hydroxybutyl-ThPP + Enzyme N6-(lipoyl)lysine <=> [Dihydrolipoyllysine-residue (2-methylpropanoyl)transferase] S-(2-methylbutanoyl)dihydrolipoyllysine + Thiamin diphosphate (R07604, EC 1.2.4.4). Catalysed by 2-oxoisovalerate dehydrogenase E1 component subunit alpha: pdhA, pdhA3; 2-oxoisovalerate dehydrogenase E1 component subunit beta: MalAC0309_0158, MalAC0309_1902; 2-oxoisovalerate dehydrogenase E1 component: MalAC0309_2385.
  [Dihydrolipoyllysine-residue succinyltransferase] S-succinyldihydrolipoyllysine => Succinyl-CoA + Enzyme N6-(dihydrolipoyl)lysine. Succinyl-CoA + Enzyme N6-(dihydrolipoyl)lysine <=> CoA + [Dihydrolipoyllysine-residue succinyltransferase] S-succinyldihydrolipoyllysine (R02570, EC 2.3.1.61). Catalysed by multifunctional 2-oxoglutarate metabolism enzyme: kgd.
  (R)-Lipoate => Lipoyl-AMP. ATP + (R)-Lipoate <=> Diphosphate + Lipoyl-AMP (R07770, EC 6.3.1.20). Catalysed by lipoate---protein ligase: MalAC0309_0395.
  Octanoic acid => [Lipoyl-carrier protein E2]-N6-octanoyl-L-lysine. ATP + Octanoic acid + Lipoyl-carrier protein E2 <=> [Lipoyl-carrier protein E2]-N6-octanoyl-L-lysine + AMP + Diphosphate (R12429, EC 6.3.1.20). Catalysed by lipoate---protein ligase: MalAC0309_0395.
  (R)-Lipoate => Lipoylprotein. ATP + (R)-Lipoate + Glycine cleavage system H <=> Lipoylprotein + AMP + Diphosphate (R12433, EC 6.3.1.20). Catalysed by lipoate---protein ligase: MalAC0309_0395.
  Dihydrolipoate => Dihydrolipoyl-AMP. ATP + Dihydrolipoate <=> Dihydrolipoyl-AMP + Diphosphate (R12434). Catalysed by lipoate---protein ligase: MalAC0309_0395.
  (R)-Lipoate => Enzyme N6-(lipoyl)lysine. ATP + (R)-Lipoate + Lipoyl-carrier protein E2 <=> Enzyme N6-(lipoyl)lysine + AMP + Diphosphate (R12449, EC 6.3.1.20). Catalysed by lipoate---protein ligase: MalAC0309_0395.

Name of this pathway: Lipoic acid metabolism - Microcella alkaliphila
KEGG pathway malk00785
Class: Metabolism > Metabolism of cofactors and vitamins

[Modules complete in this genome]
  Glycine cleavage system (M00621)
  Pyruvate oxidation, pyruvate => acetyl-CoA (M00307)
  Lipoic acid biosynthesis, plants and bacteria, octanoyl-ACP => dihydrolipoyl-E2/H (M00881)
